A KEGG organism pathway
Organism: Trachymyrmex septentrionalis (Eukaryotes > Animals > Insects > Hymenoptera)
Projected from a reference pathway through KEGG orthologs, so not all of it need apply to this organism.
Only part of this genome's gene assignments is listed here.

Genes
108756435: venom dipeptidyl peptidase 4 [K01278; EC 3.4.14.5]
Egfr (108747756): epidermal growth factor receptor [K04361; EC 2.7.10.1]
108754259: CD81 antigen [K06508]
Lamp1 (108746551): lysosomal-associated membrane protein 1/2 [K06528]
TSG101 (108748963): ESCRT-I complex subunit TSG101 [K12183]
Chmp1 (108755858): charged multivesicular body protein 1 [K12197]
ALiX (108756752): programmed cell death 6-interacting protein [K12200]
108753763: charged multivesicular body protein 7 [K15053]
Ist1 (108748817): vacuolar protein sorting-associated protein IST1 [K19476]

This pathway is Virion - Hepatitis viruses - Trachymyrmex septentrionalis.
KEGG pathway tsep03272
Class: Genetic Information Processing > Information processing in viruses
